A KEGG organism pathway
Organism: Sulfobacillus thermotolerans (Prokaryotes > Bacteria > Clostridia > Sulfobacillus)
Genes are placed on KEGG's reference pathway by orthology. The organism may not use every step.

Reaction sequence 1:
1) D-Galactose <=> alpha-D-Galactose (R10619, EC 5.1.3.3). Catalysed by aldose 1-epimerase: BXT84_10525.
2) alpha-D-Galactose => alpha-D-Galactose 1-phosphate. ATP + alpha-D-Galactose <=> ADP + alpha-D-Galactose 1-phosphate (R01092, EC 2.7.1.6). Catalysed by galactokinase: BXT84_03270.
3) alpha-D-Galactose 1-phosphate + UDP-glucose <=> UDP-alpha-D-galactose + D-Glucose 1-phosphate. UDP-glucose + alpha-D-Galactose 1-phosphate <=> D-Glucose 1-phosphate + UDP-alpha-D-galactose (R00955, EC 2.7.7.12). Catalysed by UDPglucose--hexose-1-phosphate uridylyltransferase: BXT84_03265.
4) UDP-alpha-D-galactose <=> UDP-glucose. UDP-glucose <=> UDP-alpha-D-galactose (R00291, EC 5.1.3.2). Catalysed by UDP-glucose 4-epimerase: BXT84_08445, BXT84_14875.

Further reactions:
* alpha-D-Glucose <=> alpha-D-Glucose 6-phosphate. ATP + alpha-D-Glucose <=> ADP + alpha-D-Glucose 6-phosphate (R01786, EC 2.7.1.2). Catalysed by glucokinase: BXT84_09145.
* Galactan => D-Galactose. Galactan + H2O <=> D-Galactose + Galactan (R01105, EC 3.2.1.23). Catalysed by beta-galactosidase: BXT84_05270, BXT84_10490.
* alpha-D-Galactosyl-(1->3)-1D-myo-inositol <=> D-Galactose + myo-Inositol. alpha-D-Galactosyl-(1->3)-1D-myo-inositol + H2O <=> myo-Inositol + D-Galactose (R01194, EC 3.2.1.22). Catalysed by alpha-galactosidase: BXT84_10485.
* Raffinose => Sucrose. Raffinose + H2O <=> D-Galactose + Sucrose (R01103, EC 3.2.1.22). Catalysed by alpha-galactosidase: BXT84_10485.
* Sucrose => D-Glucose + D-Fructose. Sucrose + H2O <=> D-Fructose + D-Glucose (R00801, EC 3.2.1.20). Catalysed by alpha-glucosidase: BXT84_06195.
* Melibiose => D-Galactose + D-Glucose. Melibiose + H2O <=> D-Galactose + D-Glucose (R01101, EC 3.2.1.22). Catalysed by alpha-galactosidase: BXT84_10485.
* Stachyose => D-Galactose + Raffinose. Stachyose + H2O <=> Raffinose + D-Galactose (R03634, EC 3.2.1.22). Catalysed by alpha-galactosidase: BXT84_10485.
* D-Gal alpha 1->6D-Gal alpha 1->6D-Glucose => Melibiose + D-Galactose. D-Gal alpha 1->6D-Gal alpha 1->6D-Glucose + H2O <=> D-Galactose + Melibiose (R05549, EC 3.2.1.22). Catalysed by alpha-galactosidase: BXT84_10485.
* D-Glucose 1-phosphate <=> UDP-glucose. UTP + D-Glucose 1-phosphate <=> Diphosphate + UDP-glucose (R00289, EC 2.7.7.9). Catalysed by UTP--glucose-1-phosphate uridylyltransferase: BXT84_01770.
* D-Glucose 1-phosphate <=> alpha-D-Glucose 6-phosphate (R00959, EC 5.4.2.2). Catalysed by phosphomannomutase / phosphoglucomutase: BXT84_13110.
* 3-beta-D-Galactosyl-sn-glycerol <=> Glycerol + D-Galactose. 3-beta-D-Galactosyl-sn-glycerol + H2O <=> D-Galactose + Glycerol (R01104, EC 3.2.1.22). Catalysed by alpha-galactosidase: BXT84_10485.
* Epimelibiose <=> D-Mannose + D-Galactose. Epimelibiose + H2O <=> D-Mannose + D-Galactose (R01329, EC 3.2.1.22). Catalysed by alpha-galactosidase: BXT84_10485.
* Melibiitol <=> D-Sorbitol + D-Galactose. Melibiitol + H2O <=> D-Sorbitol + D-Galactose (R02926, EC 3.2.1.22). Catalysed by alpha-galactosidase: BXT84_10485.

The pathway described above: Galactose metabolism - Sulfobacillus thermotolerans
KEGG pathway sthr00052
Class: Metabolism > Carbohydrate metabolism

Modules complete in this genome:
* Galactose degradation, Leloir pathway, galactose => alpha-D-glucose-1P (M00632)
* UDP-Gal biosynthesis, Gal => UDP-Gal (M00554)
